Organism: Desulfurococcaceae archaeon MEX13E-LK6-19, genome GCA_029637525.1 (Crenarchaeota); 13 of 21 orthologous groups of one pathway present.

- SUI1, Translation initiation factor 1 (eIF-1/SUI1) (COG0023): J4526_02255 (WFO75714.1, 105 aa)
- Efp, Translation elongation factor P (EF-P)/translation initiation factor 5A (eIF-5A) (COG0231): J4526_03170 (WFO75871.1, 132 aa)
- InfA, Translation initiation factor IF-1 (COG0361): J4526_03120 (WFO75865.1, 115 aa)
- FusA, Translation elongation factor EF-G, a GTPase (COG0480): J4526_04250 (WFO76058.1, 737 aa)
- InfB, Translation initiation factor IF-2, a GTPase (COG0532): J4526_04060 (WFO76026.1, 604 aa)
- SUI2, Translation initiation factor 2, alpha subunit (eIF-2alpha) (COG1093): J4526_03435 (WFO76305.1, 266 aa)
- GCD2, Translation initiation factor 2B subunit, eIF-2B alpha/beta/delta family (COG1184): J4526_05090 (WFO76209.1, 330 aa), J4526_05095 (WFO76210.1, 328 aa)
- eRF1, Peptide chain release factor 1 (eRF1) (COG1503): J4526_00340 (WFO75393.1, 370 aa)
- GCD7, Translation initiation factor 2, beta subunit (eIF-2beta)/eIF-5 N-terminal domain (COG1601): J4526_03100 (WFO75861.1, 142 aa)
- TIF6, Translation initiation factor 6 (eIF-6) (COG1976): J4526_02995 (WFO75842.1, 226 aa)
- EFB1, Translation elongation factor EF-1beta (COG2092): J4526_03230 (WFO75882.1, 91 aa)
- TEF1, Translation elongation factor EF-1alpha (GTPase) (COG5256): J4526_03605 (WFO75944.1, 439 aa)
- GCD11, Translation initiation factor 2, gamma subunit (eIF-2gamma, GTPase) (COG5257): J4526_04075 (WFO76029.1, 415 aa)
Not found in this genome: TufA (COG0050), Pth (COG0193), PrfA (COG0216), Tsf (COG0264), InfC (COG0290), PrfB (COG1186), SelB (COG3276), PrfC (COG4108)

Pathway or system: Translation factors.
